Valine, leucine and isoleucine biosynthesis - Leishmania infantum
KEGG pathway lif00290
Organism: Leishmania infantum (Eukaryotes > Protists > Euglenozoa > Kinetoplasts)
Projected from a reference pathway through KEGG orthologs, so not all of it need apply to this organism.
Class: Metabolism > Amino acid metabolism

Reactions
  3-Methyl-2-oxobutanoic acid => L-Valine. L-Valine + 2-Oxoglutarate <=> 3-Methyl-2-oxobutanoic acid + L-Glutamate (R01214, EC 2.6.1.42). Catalysed by branched-chain amino acid aminotransferase: LINJ_27_1950.
  (S)-3-Methyl-2-oxopentanoic acid => L-Isoleucine. L-Isoleucine + 2-Oxoglutarate <=> (S)-3-Methyl-2-oxopentanoic acid + L-Glutamate (R02199, EC 2.6.1.42). Catalysed by branched-chain amino acid aminotransferase: LINJ_27_1950.
  L-Leucine <=> 4-Methyl-2-oxopentanoate. L-Leucine + 2-Oxoglutarate <=> 4-Methyl-2-oxopentanoate + L-Glutamate (R01090, EC 2.6.1.42). Catalysed by branched-chain amino acid aminotransferase: LINJ_27_1950.
